L-leucine degradation in Monilinia fructicola

Class: Amino-acid degradation. Proteins placed by automatic annotation (unreviewed entries).

Sub-pathway: (S)-3-hydroxy-3-methylglutaryl-CoA from 3-isovaleryl-CoA
Step 2 of 3: methylcrotonoyl-CoA carboxylase (EC 6.4.1.4). Genes: EYC84_008115 (A0A5M9JIJ7)
  3-methylbut-2-enoyl-CoA + hydrogencarbonate + ATP = 3-methyl-(2E)-glutaconyl-CoA + ADP + phosphate + H(+) [RHEA:13589]
